IMP biosynthesis via de novo pathway in Halomicrobium mukohataei DSM 12286

Class: Purine metabolism. Proteins placed by automatic annotation (unreviewed entries).

Sub-pathway: 5-amino-1-(5-phospho-D-ribosyl)imidazole from N(2)-formyl-N(1)-(5-phospho-D-ribosyl)glycinamide
Step 1 of 2: phosphoribosylformylglycinamidine synthase (EC 6.3.5.3). Genes: purS (Hmuk_1425, C7P374), purL (Hmuk_1966, C7P4Q7)
  N(2)-formyl-N(1)-(5-phospho-beta-D-ribosyl)glycinamide + L-glutamine + ATP + H2O = 2-formamido-N(1)-(5-O-phospho-beta-D-ribosyl)acetamidine + L-glutamate + ADP + phosphate + H(+) [RHEA:17129]
Step 1 of 2: phosphoribosylformylglycinamidine synthase (EC 6.3.5.3); glutaminase (EC 3.5.1.2). Genes: purQ (Hmuk_1426, C7P375)
  N(2)-formyl-N(1)-(5-phospho-beta-D-ribosyl)glycinamide + L-glutamine + ATP + H2O = 2-formamido-N(1)-(5-O-phospho-beta-D-ribosyl)acetamidine + L-glutamate + ADP + phosphate + H(+) [RHEA:17129]
  L-glutamine + H2O = L-glutamate + NH4(+) [RHEA:15889]
Step 2 of 2: phosphoribosylformylglycinamidine cyclo-ligase (EC 6.3.3.1). Genes: purM (Hmuk_2746, C7P059)
  2-formamido-N(1)-(5-O-phospho-beta-D-ribosyl)acetamidine + ATP = 5-amino-1-(5-phospho-beta-D-ribosyl)imidazole + ADP + phosphate + H(+) [RHEA:23032]

Sub-pathway: 5-amino-1-(5-phospho-D-ribosyl)imidazole-4-carboxylate from 5-amino-1-(5-phospho-D-ribosyl)imidazole (N5-CAIR route)
Step 1 of 2: 5-(carboxyamino)imidazole ribonucleotide synthase (EC 6.3.4.18). Genes: purK (Hmuk_1914, C7P4K5)
  5-amino-1-(5-phospho-beta-D-ribosyl)imidazole + hydrogencarbonate + ATP = 5-carboxyamino-1-(5-phospho-D-ribosyl)imidazole + ADP + phosphate + 2 H(+) [RHEA:19317]
Step 2 of 2: 5-(carboxyamino)imidazole ribonucleotide mutase (EC 5.4.99.18). Genes: purE (Hmuk_1916, C7P4K7)
  5-carboxyamino-1-(5-phospho-D-ribosyl)imidazole + H(+) = 5-amino-1-(5-phospho-D-ribosyl)imidazole-4-carboxylate [RHEA:13193]

Sub-pathway: 5-amino-1-(5-phospho-D-ribosyl)imidazole-4-carboxamide from 5-amino-1-(5-phospho-D-ribosyl)imidazole-4-carboxylate
Step 2 of 2: adenylosuccinate lyase (EC 4.3.2.2). Genes: Hmuk_3158 (C7P2E8)
  (2S)-2-[5-amino-1-(5-phospho-beta-D-ribosyl)imidazole-4-carboxamido]succinate = 5-amino-1-(5-phospho-beta-D-ribosyl)imidazole-4-carboxamide + fumarate [RHEA:23920]
  N(6)-(1,2-dicarboxyethyl)-AMP = fumarate + AMP [RHEA:16853]

Sub-pathway: IMP from 5-formamido-1-(5-phospho-D-ribosyl)imidazole-4-carboxamide
Step 1 of 1: IMP cyclohydrolase (EC 3.5.4.10). Genes: purO (Hmuk_0907, C7P0Q4)
  IMP + H2O = 5-formamido-1-(5-phospho-D-ribosyl)imidazole-4-carboxamide [RHEA:18445]

Sub-pathway: N(1)-(5-phospho-D-ribosyl)glycinamide from 5-phospho-alpha-D-ribose 1-diphosphate
Step 1 of 2: amidophosphoribosyltransferase (EC 2.4.2.14). Genes: purF (Hmuk_2095, C7NWJ8)
  5-phospho-beta-D-ribosylamine + L-glutamate + diphosphate = 5-phospho-alpha-D-ribose 1-diphosphate + L-glutamine + H2O [RHEA:14905]
Step 2 of 2: phosphoribosylamine--glycine ligase (EC 6.3.4.13). Genes: purD (Hmuk_2316, C7NXJ4)
  5-phospho-beta-D-ribosylamine + glycine + ATP = N(1)-(5-phospho-beta-D-ribosyl)glycinamide + ADP + phosphate + H(+) [RHEA:17453]

Not placed at a step:
Other members. Genes: Hmuk_3155 (C7P2E5), Hmuk_1420 (C7P369)
